Protein homeostasis > ubiquitin-proteasome system (part 2 of 2)
Triticum dicoccoides, MapMan bin assignment (PLAZA 5.0)

Identifier: 19.2
Parent bin: Protein homeostasis
Child terms with annotated genes: Protein homeostasis > ubiquitin-proteasome system > N-degron pathways (70); Protein homeostasis > ubiquitin-proteasome system > ubiquitin-fold protein conjugation (896); Protein homeostasis > ubiquitin-proteasome system > ubiquitin-fold protein deconjugation (138); Protein homeostasis > ubiquitin-proteasome system > membrane-associated protein degradation (81); Protein homeostasis > ubiquitin-proteasome system > 26S proteasome (119)

Protein homeostasis > ubiquitin-proteasome system > ubiquitin-fold protein deconjugation, continued:
- LOC119268044 (ubiquitin-like-specific protease ESD4)
- LOC119268160 (ubiquitin carboxyl-terminal hydrolase 6-like)
- LOC119268685 (uncharacterized LOC119268685)
- LOC119268911 (ubiquitin-like-specific protease 1D)
- LOC119269154 (ubiquitin carboxyl-terminal hydrolase 13-like)
- LOC119272640 (COP9 signalosome complex subunit 1-like)
- LOC119275983 (ubiquitin carboxyl-terminal hydrolase 6-like)
- LOC119277140 (ubiquitin carboxyl-terminal hydrolase 13-like)
- LOC119277845 (OVARIAN TUMOR DOMAIN-containing deubiquitinating enzyme 4-like)
- LOC119284760 (ubiquitin carboxyl-terminal hydrolase 26-like)
- LOC119285219 (OVARIAN TUMOR DOMAIN-containing deubiquitinating enzyme 3-like)
- LOC119285659 (ubiquitin carboxyl-terminal hydrolase 5-like)
- LOC119285730 (putative ubiquitin-like-specific protease 1B)
- LOC119287686 (ubiquitin carboxyl-terminal hydrolase 3-like)
- LOC119290883 (OVARIAN TUMOR DOMAIN-containing deubiquitinating enzyme 3-like)
- LOC119291362 (COP9 signalosome complex subunit 4)
- LOC119291409 (ubiquitin carboxyl-terminal hydrolase 26-like)
- LOC119291724 (ubiquitin carboxyl-terminal hydrolase 3-like)
- LOC119294713 (uncharacterized LOC119294713)
- LOC119295814 (ubiquitin carboxyl-terminal hydrolase 5-like)
- LOC119296125 (ubiquitin-like-specific protease ESD4)
- LOC119297457 (ubiquitin carboxyl-terminal hydrolase 17-like)
- LOC119302179 (ubiquitin carboxyl-terminal hydrolase 1-like)
- LOC119304059 (uncharacterized LOC119304059)
- LOC119304203 (COP9 signalosome complex subunit 1-like)
- LOC119307491 (probable ubiquitin-like-specific protease 2A)
- LOC119307583 (OVARIAN TUMOR DOMAIN-containing deubiquitinating enzyme 5-like)
- LOC119310983 (ubiquitin carboxyl-terminal hydrolase 2-like)
- LOC119312265 (OVARIAN TUMOR DOMAIN-containing deubiquitinating enzyme 4-like)
- LOC119315422 (OVARIAN TUMOR DOMAIN-containing deubiquitinating enzyme 2-like)
- LOC119316938 (ubiquitin carboxyl-terminal hydrolase 4-like)
- LOC119317315 (ubiquitin carboxyl-terminal hydrolase 3-like)
- LOC119318481 (desumoylating isopeptidase 1-like)
- LOC119318552 (OVARIAN TUMOR DOMAIN-containing deubiquitinating enzyme 12-like)
- LOC119318594 (ubiquitin carboxyl-terminal hydrolase 2-like)
- LOC119321107 (uncharacterized protein KIAA0754-like)
- LOC119323369 (ubiquitin carboxyl-terminal hydrolase 23-like)
- LOC119323439 (ubiquitin carboxyl-terminal hydrolase 3-like)
- LOC119323956 (OVARIAN TUMOR DOMAIN-containing deubiquitinating enzyme 11-like)
- LOC119324258 (desumoylating isopeptidase 1-like)
- LOC119324369 (ubiquitin carboxyl-terminal hydrolase 15-like)
- LOC119324595 (OVARIAN TUMOR DOMAIN-containing deubiquitinating enzyme 2-like)
- LOC119324706 (OVARIAN TUMOR DOMAIN-containing deubiquitinating enzyme 12-like)
- LOC119327466 (ubiquitin carboxyl-terminal hydrolase 16-like)
- LOC119327889 (ubiquitin-like-specific protease 1D)
- LOC119329102 (probable Ufm1-specific protease)
- LOC119329142 (COP9 signalosome complex subunit 3-like)
- LOC119329348 (ubiquitin carboxyl-terminal hydrolase 23-like)
- LOC119329965 (COP9 signalosome complex subunit 6-like)
- LOC119330489 (OVARIAN TUMOR DOMAIN-containing deubiquitinating enzyme 1-like)
- LOC119330510 (OVARIAN TUMOR DOMAIN-containing deubiquitinating enzyme 11-like)
- LOC119331012 (ubiquitin carboxyl-terminal hydrolase 9-like)
- LOC119333446 (ubiquitin carboxyl-terminal hydrolase 16-like)
- LOC119334666 (ubiquitin carboxyl-terminal hydrolase 17-like)
- LOC119335643 (ubiquitin carboxyl-terminal hydrolase 19-like)
- LOC119336109 (COP9 signalosome complex subunit 1-like)
- LOC119336474 (COP9 signalosome complex subunit 3-like)
- LOC119336883 (ubiquitin carboxyl-terminal hydrolase 23-like)
- LOC119337263 (probable Ufm1-specific protease)
- LOC119337672 (COP9 signalosome complex subunit 6-like)
- LOC119338835 (ubiquitin carboxyl-terminal hydrolase 16-like)
- LOC119339950 (OVARIAN TUMOR DOMAIN-containing deubiquitinating enzyme 11-like)
- LOC119341473 (ubiquitin carboxyl-terminal hydrolase 16-like)
- LOC119341605 (ubiquitin-like-specific protease 1D)
- LOC119352303 (ubiquitin carboxyl-terminal hydrolase 3-like)
- LOC119353347 (ubiquitin-like-specific protease 1A)
- LOC119353457 (ubiquitin carboxyl-terminal hydrolase 24-like)
- LOC119354400 (COP9 signalosome complex subunit 7-like)
- LOC119354526 (ubiquitin carboxyl-terminal hydrolase 8-like)
- LOC119355040 (OVARIAN TUMOR DOMAIN-containing deubiquitinating enzyme 12-like)
- LOC119355100 (OVARIAN TUMOR DOMAIN-containing deubiquitinating enzyme 6-like)
- LOC119355157 (ubiquitin carboxyl-terminal hydrolase 27-like)
- LOC119355331 (ubiquitin carboxyl-terminal hydrolase 4-like)
- LOC119356779 (COP9 signalosome complex subunit 5-like)
- LOC119357018 (OVARIAN TUMOR DOMAIN-containing deubiquitinating enzyme 7-like)
- LOC119357915 (COP9 signalosome complex subunit 8-like)
- LOC119362598 (ubiquitin carboxyl-terminal hydrolase 24-like)
- LOC119363552 (COP9 signalosome complex subunit 7-like)
- LOC119363768 (ubiquitin carboxyl-terminal hydrolase 8-like)
- LOC119364168 (OVARIAN TUMOR DOMAIN-containing deubiquitinating enzyme 12-like)
- LOC119364226 (OVARIAN TUMOR DOMAIN-containing deubiquitinating enzyme 6-like)
- LOC119364284 (ubiquitin carboxyl-terminal hydrolase 27-like)
- LOC119364457 (ubiquitin carboxyl-terminal hydrolase 4-like)
- LOC119365105 (ubiquitin carboxyl-terminal hydrolase 3-like)
- LOC119366284 (OVARIAN TUMOR DOMAIN-containing deubiquitinating enzyme 7-like)
- TRIDC2AG005180
- TRIDC2AG027030
- TRIDC2AG034050
- TRIDC2AG056780
- TRIDC2AG072460
- TRIDC2BG016480
- TRIDC2BG039010
- TRIDC2BG076780
- TRIDC2BG078660
- TRIDC2BG082230
- TRIDC3AG026760
- TRIDC3AG056850
- TRIDC3BG030380
- TRIDC3BG065040
- TRIDC3BG077270
- TRIDC4AG005860
- TRIDC4AG025240
- TRIDC4AG032300
- TRIDC4AG047700
- TRIDC4BG016510
- TRIDC4BG028570
- TRIDC4BG056820
- TRIDC4BG059570
- TRIDC4BG061300
- TRIDC4BG064210
- TRIDC5AG004000
- TRIDC5AG008150
- TRIDC5AG010230
- TRIDC5AG016510
- TRIDC5AG064120
- TRIDC5BG004140
- TRIDC5BG005400
- TRIDC5BG019640
- TRIDC5BG027150
- TRIDC5BG040600
- TRIDC5BG083350
- TRIDC6AG019560
- TRIDC6AG020380
- TRIDC6AG028430
- TRIDC6AG053590
- TRIDC6BG006710
- TRIDC6BG015000
- TRIDC6BG026350
- TRIDC6BG034590
- TRIDC6BG069940
- TRIDC7AG033410
- TRIDC7AG069740
- TRIDC7BG024430
- TRIDC7BG025610
- TRIDC7BG042220
- TRIDC7BG064180

Protein homeostasis > ubiquitin-proteasome system > membrane-associated protein degradation (81):
- LOC119271917 (plant UBX domain-containing protein 10-like)
- LOC119272987 (cell division control protein 48 homolog C-like)
- LOC119281109 (cell division control protein 48 homolog D-like)
- LOC119282468 (ubiquitin-conjugating enzyme E2 7-like)
- LOC119284737 (cell division control protein 48 homolog E)
- LOC119285168 (ERAD-associated E3 ubiquitin-protein ligase component HRD3)
- LOC119286240 (outer envelope protein 39, chloroplastic-like)
- LOC119287337 (derlin-2-like)
- LOC119288223 (cell division control protein 48 homolog C-like)
- LOC119291421 (cell division control protein 48 homolog E-like)
- LOC119291875 (ubiquitin domain-containing protein DSK2a-like)
- LOC119295084 (cell division control protein 48 homolog E-like)
- LOC119301361 (uncharacterized LOC119301361)
- LOC119301510 (probable ubiquitin receptor RAD23)
- LOC119303122 (uncharacterized LOC119303122)
- LOC119303984 (ubiquitin domain-containing protein DSK2a-like)
- LOC119305959 (cell division cycle protein 48 homolog)
- LOC119306411 (cell division control protein 48 homolog E-like)
- LOC119307504 (uncharacterized LOC119307504)
- LOC119309356 (probable ubiquitin receptor RAD23)
- LOC119311800 (uncharacterized LOC119311800)
- LOC119312922 (derlin-2)
- LOC119315387 (NPL4-like protein)
- LOC119316252 (ubiquitin fusion degradation protein 1 homolog)
- LOC119316278 (ubiquitin receptor RAD23b-like)
- LOC119316417 (protein DNA-DAMAGE INDUCIBLE 1-like)
- LOC119322451 (ubiquitin receptor RAD23b-like)
- LOC119323124 (protein DNA-DAMAGE INDUCIBLE 1-like)
- LOC119328289 (ubiquitin receptor RAD23d-like)
- LOC119328600 (ERAD-associated E3 ubiquitin-protein ligase HRD1-like)
- LOC119329041 (derlin-1-like)
- LOC119329835 (protein OS-9 homolog)
- LOC119330489 (OVARIAN TUMOR DOMAIN-containing deubiquitinating enzyme 1-like)
- LOC119335740 (ERAD-associated E3 ubiquitin-protein ligase HRD1-like)
- LOC119335779 (ubiquitin receptor RAD23d-like)
- LOC119336285 (plant UBX domain-containing protein 10-like)
- LOC119337057 (protein OS-9 homolog)
- LOC119354763 (phospholipase A-2-activating protein-like)
- LOC119355409 (plant UBX domain-containing protein 4-like)
- LOC119355520 (plant UBX domain-containing protein 1-like)
- LOC119355999 (ubiquitin fusion degradation protein 1 homolog)
- LOC119362703 (E3 ubiquitin-protein ligase SP1-like)
- LOC119363582 (peptide-N(4)-(N-acetyl-beta-glucosaminyl)asparagine amidase-like)
- LOC119363858 (phospholipase A-2-activating protein-like)
- LOC119364532 (plant UBX domain-containing protein 4-like)
- LOC119364675 (plant UBX domain-containing protein 1-like)
- LOC119364789 (cell division control protein 48 homolog B-like)
- LOC119365133 (ubiquitin fusion degradation protein 1 homolog)
- TRIDC1AG030700
- TRIDC1AG034570
- TRIDC1BG011280
- TRIDC1BG036210
- TRIDC1BG038890
- TRIDC1BG038900
- TRIDC1BG048350
- TRIDC2AG006710
- TRIDC2AG017220
- TRIDC2AG030560
- TRIDC2AG051510
- TRIDC3AG019190
- TRIDC3AG019310
- TRIDC3AG024980
- TRIDC3AG051470
- TRIDC3BG010610
- TRIDC3BG024470
- TRIDC3BG024570
- TRIDC3BG058110
- TRIDC3BG071610
- TRIDC4AG004890
- TRIDC4BG038740
- TRIDC4BG046470
- TRIDC5AG008000
- TRIDC5BG051530
- TRIDC6BG020800
- TRIDC6BG023920
- TRIDC6BG026100
- TRIDC7AG054300
- TRIDC7AG066900
- TRIDC7BG025610
- TRIDC7BG046940
- TRIDC7BG060270

Protein homeostasis > ubiquitin-proteasome system > 26S proteasome (119):
- TRIDC6BG057370
- TRIDC4BG005820
- TRIDC7AG058000
- TRIDC3AG057940
- TRIDC1AG051300
- LOC119292106 (26S proteasome non-ATPase regulatory subunit 11 homolog)
- TRIDC7BG041750
- LOC119308086 (proteasome subunit alpha type-5)
- LOC119278102 (26S proteasome regulatory subunit 6A homolog)
- LOC119318194 (26S proteasome regulatory subunit 7A-like)
- LOC119329668 (proteasome subunit alpha type-7-A)
- LOC119368130 (proteasome subunit beta type-7-B-like)
- LOC119320165 (proteasome subunit alpha type-1)
- LOC119285090 (26S proteasome non-ATPase regulatory subunit 4 homolog)
- TRIDC2BG075580
- TRIDC4BG059820
- TRIDC7BG054130
- TRIDC4BG046120
- LOC119284538 (proteasome subunit alpha type-6-like)
- LOC119311020 (proteasome subunit alpha type-3)
- TRIDC5BG052520
- TRIDC7BG001050
- TRIDC4AG059680
- LOC119267945 (26S proteasome non-ATPase regulatory subunit 14 homolog)
- LOC119286874 (26S proteasome non-ATPase regulatory subunit 8 homolog A-like)
- TRIDC2BG011530
- TRIDC6AG015430
- TRIDC6AG006510
- TRIDC2AG063680
- TRIDC5AG042840
- LOC119324051 (26S proteasome non-ATPase regulatory subunit 2 homolog A-like)
- LOC119355518 (26S proteasome non-ATPase regulatory subunit 6-like)
- LOC119323065 (26S proteasome regulatory subunit 7A-like)
- LOC119336824 (proteasome subunit alpha type-4-1-like)
- LOC119312885 (26S proteasome non-ATPase regulatory subunit 12 homolog A-like)
- LOC119316427 (26S proteasome regulatory subunit S10B homolog B)
- LOC119279682 (26S proteasome regulatory subunit RPN13-like)
- LOC119354660 (26S proteasome non-ATPase regulatory subunit 11 homolog)
- LOC119337302 (proteasome subunit alpha type-7-A)
- LOC119349119 (26S proteasome non-ATPase regulatory subunit 1 homolog A-like)
- TRIDC6BG009210
- TRIDC1AG035720
- LOC119348765 (proteasome subunit alpha type-3-like)
- TRIDC5AG048580
- TRIDC7BG051390
- TRIDC1BG053250
- TRIDC1BG044120
- LOC119330162 (26S proteasome regulatory subunit 10B homolog A-like)
- TRIDC2AG061940
- LOC119281889 (26S proteasome non-ATPase regulatory subunit 8 homolog A-like)
- LOC119300701 (proteasome subunit alpha type-5-like)
- LOC119328976 (26S proteasome non-ATPase regulatory subunit 2 homolog A-like)
- TRIDC2AG024280
- LOC119275810 (26S proteasome non-ATPase regulatory subunit 14 homolog)
- LOC119363939 (26S proteasome non-ATPase regulatory subunit 11 homolog)
- TRIDC7AG009350
- TRIDC7BG050580
- LOC119311129 (proteasome subunit beta type-4-like)
- LOC119339145 (proteasome subunit beta type-3)
- LOC119284809 (probable 26S proteasome non-ATPase regulatory subunit 3)
- TRIDC7AG015330
- LOC119296378 (26S proteasome regulatory subunit 4 homolog)
- LOC119364383 (26S proteasome non-ATPase regulatory subunit 11 homolog)
- LOC119293183 (proteasome subunit beta type-6-like)
- LOC119365537 (26S proteasome non-ATPase regulatory subunit 13 homolog B-like)
- LOC119291650 (proteasome subunit alpha type-6)
- LOC119302465 (proteasome subunit beta type-4-like)
- LOC119336564 (26S proteasome regulatory subunit 7A)
- LOC119316245 (proteasome subunit beta type-3-like)
- LOC119276938 (proteasome subunit alpha type-2-like)
- LOC119328975 (proteasome subunit beta type-7-B-like)
- LOC119328541 (26S proteasome regulatory subunit 7A)
- LOC119353155 (26S proteasome regulatory subunit 4 homolog)
- TRIDC5AG049280
- LOC119273494 (26S proteasome non-ATPase regulatory subunit 13 homolog B-like)
- TRIDC2AG028020
- LOC119327578 (26S proteasome regulatory subunit S10B homolog B-like)
- TRIDC7AG007020
- LOC119285990 (proteasome subunit alpha type-5-like)
- LOC119322603 (26S proteasome non-ATPase regulatory subunit 6-like)
- LOC119286489 (proteasome subunit beta type-4-like)
- LOC119337784 (26S proteasome non-ATPase regulatory subunit 13 homolog B-like)
- LOC119336237 (26S proteasome regulatory subunit S10B homolog B-like)
- TRIDC4AG049790
- TRIDC2BG039890
- TRIDC5BG046650
- LOC119285441 (26S proteasome regulatory subunit 4 homolog)
- TRIDC7AG073040
- LOC119356573 (26S proteasome regulatory subunit 6B homolog)
- LOC119284667 (proteasome subunit alpha type-3-like)
- LOC119302166 (26S proteasome non-ATPase regulatory subunit 13 homolog B-like)
- TRIDC2AG069840
- LOC119315016 (proteasome subunit alpha type-1-like)
- LOC119364669 (26S proteasome non-ATPase regulatory subunit 6)
- LOC119355253 (26S proteasome non-ATPase regulatory subunit 11 homolog)
- LOC119296058 (proteasome subunit alpha type-5-like)
- LOC119349665 (proteasome subunit beta type-6-like)
- TRIDC2AG061450
- TRIDC2BG065750
- LOC119323948 (proteasome subunit beta type-3-like)
- LOC119316588 (26S proteasome regulatory subunit 8 homolog A-like)
- TRIDC7BG005370
- TRIDC2BG031860
- TRIDC2BG065170
- LOC119302209 (proteasome subunit alpha type-3-like)
- LOC119340162 (26S proteasome regulatory subunit 10B homolog A-like)
- TRIDC4AG025450
- TRIDC4BG015340
- TRIDC2BG072400
- LOC119317003 (26S proteasome non-ATPase regulatory subunit 6-like)
- TRIDC4BG004010
- LOC119286984 (proteasome subunit beta type-2)
- TRIDC4AG062520
- TRIDC6AG006500
- TRIDC6BG028210
- TRIDC3AG065850
- LOC119291025 (26S proteasome non-ATPase regulatory subunit 4 homolog)
- TRIDC7AG012830
- LOC119304190 (26S proteasome non-ATPase regulatory subunit 11 homolog)
